Organism: Muricoccus roseus. Proteins placed by automatic annotation (unreviewed entries).

Sub-pathway: spermidine from putrescine
Step 1 of 1: spermidine synthase (EC 2.5.1.16). Genes: speE (SAMN02745194_01160, A0A1M6E9C0)
  S-adenosyl 3-(methylsulfanyl)propylamine + putrescine = S-methyl-5'-thioadenosine + spermidine + H(+) [RHEA:12721]

Pathway: spermidine biosynthesis (amine and polyamine biosynthesis) in Muricoccus roseus.
